Peptidoglycan recycling in Marivita geojedonensis

Class: Cell wall biogenesis. Proteins placed by automatic annotation (unreviewed entries).

Member: anhydro-N-acetylmuramic acid kinase (EC 2.7.1.170). Genes: anmK (MGEO_05670, A0A1X4NNB8)
  1,6-anhydro-N-acetyl-beta-muramate + ATP + H2O = N-acetyl-D-muramate 6-phosphate + ADP + H(+) [RHEA:24952]
